Chromatin organisation > nucleosome remodeling > SWI/SNF chromatin remodeling complexes > plant-specific components
Oryza alta, MapMan bin assignment (PLAZA 5.0)

Identifier: 12.4.1.3
Parent bin: Chromatin organisation > nucleosome remodeling > SWI/SNF chromatin remodeling complexes
Child terms with annotated genes: Chromatin organisation > nucleosome remodeling > SWI/SNF chromatin remodeling complexes > plant-specific components > component LFR (1); Chromatin organisation > nucleosome remodeling > SWI/SNF chromatin remodeling complexes > plant-specific components > component G2481-1 (2); Chromatin organisation > nucleosome remodeling > SWI/SNF chromatin remodeling complexes > plant-specific components > component DSSP-related (6); Chromatin organisation > nucleosome remodeling > SWI/SNF chromatin remodeling complexes > plant-specific components > component LUH (12)

Chromatin organisation > nucleosome remodeling > SWI/SNF chromatin remodeling complexes > plant-specific components > component LFR (1):
GWHGAZTO044983

Chromatin organisation > nucleosome remodeling > SWI/SNF chromatin remodeling complexes > plant-specific components > component G2481-1 (2):
- GWHGAZTO009777
- GWHGAZTO062066

Chromatin organisation > nucleosome remodeling > SWI/SNF chromatin remodeling complexes > plant-specific components > component DSSP-related (6):
GWHGAZTO026757 GWHGAZTO060255 GWHGAZTO022769 GWHGAZTO008201 GWHGAZTO001150 GWHGAZTO076649

Chromatin organisation > nucleosome remodeling > SWI/SNF chromatin remodeling complexes > plant-specific components > component LUH (12):
- GWHGAZTO003751
- GWHGAZTO013579
- GWHGAZTO021396
- GWHGAZTO027715
- GWHGAZTO030421
- GWHGAZTO040980
- GWHGAZTO053497
- GWHGAZTO056119
- GWHGAZTO073010
- GWHGAZTO077567
- GWHGAZTO080097
- GWHGAZTO096924
